Pathway: Lysine biosynthesis - Paremcibacter congregatus
KEGG pathway ecog00300
Organism: Paremcibacter congregatus (Prokaryotes > Bacteria > Alphaproteobacteria > Paremcibacter)
Derived from the reference map by orthology, which does not show that the pathway is active here.
Class: Metabolism > Amino acid metabolism

[Lysine biosynthesis, succinyl-DAP pathway, aspartate => lysine (module M00016, complete in this genome)]
Step 1: L-Aspartate => 4-Phospho-L-aspartate. ATP + L-Aspartate <=> ADP + 4-Phospho-L-aspartate (R00480, EC 2.7.2.4). Catalysed by aspartate kinase: FIV45_16720, FIV45_17770.
Step 2: 4-Phospho-L-aspartate => L-Aspartate 4-semialdehyde. L-Aspartate 4-semialdehyde + Orthophosphate + NADP+ <=> 4-Phospho-L-aspartate + NADPH + H+ (R02291, EC 1.2.1.11). Catalysed by aspartate-semialdehyde dehydrogenase: FIV45_00300.
Step 3: L-Aspartate 4-semialdehyde => (2S,4S)-4-Hydroxy-2,3,4,5-tetrahydrodipicolinate. L-Aspartate 4-semialdehyde + Pyruvate <=> (2S,4S)-4-Hydroxy-2,3,4,5-tetrahydrodipicolinate + H2O (R10147, EC 4.3.3.7). Catalysed by 4-hydroxy-tetrahydrodipicolinate synthase: FIV45_09645, FIV45_16920.
Step 4: (2S,4S)-4-Hydroxy-2,3,4,5-tetrahydrodipicolinate => 2,3,4,5-Tetrahydrodipicolinate. 2,3,4,5-Tetrahydrodipicolinate + NAD+ + H2O <=> (2S,4S)-4-Hydroxy-2,3,4,5-tetrahydrodipicolinate + NADH + H+ (R04198, EC 1.17.1.8). Catalysed by 4-hydroxy-tetrahydrodipicolinate reductase: FIV45_01205. Alternatively: 2,3,4,5-Tetrahydrodipicolinate + NADP+ + H2O <=> (2S,4S)-4-Hydroxy-2,3,4,5-tetrahydrodipicolinate + NADPH + H+ (R04199, EC 1.17.1.8). Catalysed by 4-hydroxy-tetrahydrodipicolinate reductase: FIV45_01205.
Step 5: 2,3,4,5-Tetrahydrodipicolinate => N-Succinyl-2-L-amino-6-oxoheptanedioate. Succinyl-CoA + 2,3,4,5-Tetrahydrodipicolinate + H2O <=> CoA + N-Succinyl-2-L-amino-6-oxoheptanedioate (R04365, EC 2.3.1.117). Catalysed by 2,3,4,5-tetrahydropyridine-2,6-dicarboxylate N-succinyltransferase: dapD (FIV45_03685).
Step 6: N-Succinyl-2-L-amino-6-oxoheptanedioate <=> N-Succinyl-LL-2,6-diaminoheptanedioate. N-Succinyl-LL-2,6-diaminoheptanedioate + 2-Oxoglutarate <=> N-Succinyl-2-L-amino-6-oxoheptanedioate + L-Glutamate (R04475, EC 2.6.1.17). Catalysed by acetylornithine/N-succinyldiaminopimelate aminotransferase: FIV45_06365.
Step 7: N-Succinyl-LL-2,6-diaminoheptanedioate => LL-2,6-Diaminoheptanedioate. N-Succinyl-LL-2,6-diaminoheptanedioate + H2O <=> Succinate + LL-2,6-Diaminoheptanedioate (R02734, EC 3.5.1.18). Catalysed by succinyl-diaminopimelate desuccinylase: dapE (FIV45_03690).
Step 8: LL-2,6-Diaminoheptanedioate <=> meso-2,6-Diaminoheptanedioate (R02735, EC 5.1.1.7). Catalysed by diaminopimelate epimerase: FIV45_16125.
Step 9: meso-2,6-Diaminoheptanedioate => L-Lysine. meso-2,6-Diaminoheptanedioate <=> L-Lysine + CO2 (R00451, EC 4.1.1.20). Catalysed by diaminopimelate decarboxylase: FIV45_06905, lysA (FIV45_15595), lysA (FIV45_17055).

[Further reactions]
- N6-(L-1,3-Dicarboxypropyl)-L-lysine <=> L-Lysine. N6-(L-1,3-Dicarboxypropyl)-L-lysine + NAD+ + H2O <=> L-Lysine + 2-Oxoglutarate + NADH + H+ (R00715, EC 1.5.1.7). Catalysed by saccharopine dehydrogenase (NAD+, L-lysine forming): FIV45_07485.
- meso-2,6-Diaminoheptanedioate => UDP-N-acetylmuramoyl-L-alanyl-gamma-D-glutamyl-meso-2,6-diaminopimelate. ATP + UDP-N-acetylmuramoyl-L-alanyl-D-glutamate + meso-2,6-Diaminoheptanedioate <=> ADP + Orthophosphate + UDP-N-acetylmuramoyl-L-alanyl-gamma-D-glutamyl-meso-2,6-diaminopimelate (R02788, EC 6.3.2.13). Catalysed by UDP-N-acetylmuramoyl-L-alanyl-D-glutamate--2,6-diaminopimelate ligase: FIV45_04335.
- UDP-N-acetylmuramoyl-L-alanyl-gamma-D-glutamyl-meso-2,6-diaminopimelate => UDP-N-acetylmuramoyl-L-alanyl-D-glutamyl-6-carboxy-L-lysyl-D-alanyl-D-alanine. ATP + UDP-N-acetylmuramoyl-L-alanyl-gamma-D-glutamyl-meso-2,6-diaminopimelate + D-Alanyl-D-alanine <=> ADP + Orthophosphate + UDP-N-acetylmuramoyl-L-alanyl-D-glutamyl-6-carboxy-L-lysyl-D-alanyl-D-alanine (R04617, EC 6.3.2.10). Catalysed by UDP-N-acetylmuramoyl-tripeptide--D-alanyl-D-alanine ligase: FIV45_04340.
- L-Homoserine <=> L-Aspartate 4-semialdehyde. L-Homoserine + NAD+ <=> L-Aspartate 4-semialdehyde + NADH + H+ (R01773, EC 1.1.1.3). Catalysed by homoserine dehydrogenase: FIV45_05320.
- L-Homoserine <=> L-Aspartate 4-semialdehyde. L-Homoserine + NADP+ <=> L-Aspartate 4-semialdehyde + NADPH + H+ (R01775, EC 1.1.1.3). Catalysed by homoserine dehydrogenase: FIV45_05320.

[Modules complete in this genome]
- Lysine biosynthesis, succinyl-DAP pathway, aspartate => lysine (M00016)
